A KEGG organism pathway
Organism: Shewanella sediminis (Prokaryotes > Bacteria > other Gammaproteobacteria > Shewanella)
Genes are placed on KEGG's reference pathway by orthology. The organism may not use every step.

## Reaction sequence 1
(1) Pyruvate => (S)-2-Acetolactate. (S)-2-Acetolactate + CO2 <=> 2 Pyruvate (R00226, EC 2.2.1.6). Catalysed by acetolactate synthase I/II/III large subunit: Ssed_0871, Ssed_2666, Ssed_4165; acetolactate synthase I/III small subunit: Ssed_2667; acetolactate synthase II small subunit: Ssed_4164.
(2) (S)-2-Acetolactate <=> 3-Hydroxy-3-methyl-2-oxobutanoic acid (R05071, EC 1.1.1.86). Catalysed by ketol-acid reductoisomerase: Ssed_4166.
(3) 3-Hydroxy-3-methyl-2-oxobutanoic acid <=> (R)-2,3-Dihydroxy-3-methylbutanoate. (R)-2,3-Dihydroxy-3-methylbutanoate + NADP+ <=> 3-Hydroxy-3-methyl-2-oxobutanoic acid + NADPH + H+ (R04440, EC 1.1.1.86). Catalysed by ketol-acid reductoisomerase: Ssed_4166.
Alternative to steps 2-3: (S)-2-Acetolactate => (R)-2,3-Dihydroxy-3-methylbutanoate. (R)-2,3-Dihydroxy-3-methylbutanoate + NADP+ <=> (S)-2-Acetolactate + NADPH + H+ (R04439, EC 1.1.1.86). Catalysed by ketol-acid reductoisomerase: Ssed_4166.
(4) (R)-2,3-Dihydroxy-3-methylbutanoate => 3-Methyl-2-oxobutanoic acid. (R)-2,3-Dihydroxy-3-methylbutanoate <=> 3-Methyl-2-oxobutanoic acid + H2O (R04441, EC 4.2.1.9). Catalysed by dihydroxy-acid dehydratase: Ssed_4162.
(5) 3-Methyl-2-oxobutanoic acid => L-Valine. L-Valine + 2-Oxoglutarate <=> 3-Methyl-2-oxobutanoic acid + L-Glutamate (R01214, EC 2.6.1.42). Catalysed by branched-chain amino acid aminotransferase: Ssed_4163, Ssed_4176.
(6) New starting compound: 2-Oxobutanoate => (S)-2-Aceto-2-hydroxybutanoate. Pyruvate + 2-Oxobutanoate <=> (S)-2-Aceto-2-hydroxybutanoate + CO2 (R08648, EC 2.2.1.6). Catalysed by acetolactate synthase I/II/III large subunit: Ssed_0871, Ssed_2666, Ssed_4165; acetolactate synthase I/III small subunit: Ssed_2667; acetolactate synthase II small subunit: Ssed_4164.
(7) (S)-2-Aceto-2-hydroxybutanoate <=> (R)-3-Hydroxy-3-methyl-2-oxopentanoate (R05069, EC 1.1.1.86). Catalysed by ketol-acid reductoisomerase: Ssed_4166.
(8) (R)-3-Hydroxy-3-methyl-2-oxopentanoate <=> (R)-2,3-Dihydroxy-3-methylpentanoate. (R)-2,3-Dihydroxy-3-methylpentanoate + NADP+ <=> (R)-3-Hydroxy-3-methyl-2-oxopentanoate + NADPH + H+ (R05068, EC 1.1.1.86). Catalysed by ketol-acid reductoisomerase: Ssed_4166.
(9) (R)-2,3-Dihydroxy-3-methylpentanoate => (S)-3-Methyl-2-oxopentanoic acid. (R)-2,3-Dihydroxy-3-methylpentanoate <=> (S)-3-Methyl-2-oxopentanoic acid + H2O (R05070, EC 4.2.1.9). Catalysed by dihydroxy-acid dehydratase: Ssed_4162.
(10) (S)-3-Methyl-2-oxopentanoic acid => L-Isoleucine. L-Isoleucine + 2-Oxoglutarate <=> (S)-3-Methyl-2-oxopentanoic acid + L-Glutamate (R02199, EC 2.6.1.42). Catalysed by branched-chain amino acid aminotransferase: Ssed_4163, Ssed_4176.

## Reaction sequence 2
(1) 3-Methyl-2-oxobutanoic acid + Acetyl-CoA => alpha-Isopropylmalate. alpha-Isopropylmalate + CoA <=> Acetyl-CoA + 3-Methyl-2-oxobutanoic acid + H2O (R01213, EC 2.3.3.13). Catalysed by 2-isopropylmalate synthase: Ssed_0393.
(2) alpha-Isopropylmalate <=> (2R,3S)-3-Isopropylmalate. alpha-Isopropylmalate <=> 2-Isopropylmaleate + H2O (R03968, EC 4.2.1.33). Catalysed by 3-isopropylmalate/(R)-2-methylmalate dehydratase large subunit: Ssed_0395; 3-isopropylmalate/(R)-2-methylmalate dehydratase small subunit: Ssed_0396. Then: (2R,3S)-3-Isopropylmalate <=> 2-Isopropylmaleate + H2O (R04001, EC 4.2.1.33). Catalysed by 3-isopropylmalate/(R)-2-methylmalate dehydratase large subunit: Ssed_0395; 3-isopropylmalate/(R)-2-methylmalate dehydratase small subunit: Ssed_0396.
(3) (2R,3S)-3-Isopropylmalate => 4-Methyl-2-oxopentanoate. (2R,3S)-3-Isopropylmalate + NAD+ <=> (2S)-2-Isopropyl-3-oxosuccinate + NADH + H+ (R04426, EC 1.1.1.85). Catalysed by 3-isopropylmalate dehydrogenase: Ssed_0394. Then: 4-Methyl-2-oxopentanoate + CO2 <=> (2S)-2-Isopropyl-3-oxosuccinate (R01652). Non-enzymatic.

## Reaction sequence 3 (genes listed for only part of it)
(1) Pyruvate => (R)-2-Methylmalate. Reaction R07399. No gene is listed for this step.
(2) (R)-2-Methylmalate => 2-Methylmaleate. (R)-2-Methylmalate <=> 2-Methylmaleate + H2O (R03896, EC 4.2.1.35). Catalysed by 3-isopropylmalate/(R)-2-methylmalate dehydratase large subunit: Ssed_0395; 3-isopropylmalate/(R)-2-methylmalate dehydratase small subunit: Ssed_0396.
(3) 2-Methylmaleate => D-erythro-3-Methylmalate. 2-Methylmaleate + H2O <=> D-erythro-3-Methylmalate (R03898, EC 4.2.1.35). Catalysed by 3-isopropylmalate/(R)-2-methylmalate dehydratase large subunit: Ssed_0395; 3-isopropylmalate/(R)-2-methylmalate dehydratase small subunit: Ssed_0396.
(4) D-erythro-3-Methylmalate => 2-Oxobutanoate. 2-Oxobutanoate + CO2 + NADH + H+ <=> D-erythro-3-Methylmalate + NAD+ (R00994, EC 1.1.1.85). Catalysed by 3-isopropylmalate dehydrogenase: Ssed_0394.

## Further reactions
L-Threonine => 2-Oxobutanoate. L-Threonine <=> 2-Oxobutanoate + Ammonia (R00996, EC 4.3.1.19). Catalysed by threonine dehydratase: Ssed_4161.
3-Methyl-2-oxobutanoic acid <=> L-Valine. L-Valine + Pyruvate <=> 3-Methyl-2-oxobutanoic acid + L-Alanine (R01215, EC 2.6.1.66). Catalysed by valine--pyruvate aminotransferase: Ssed_1586; alanine-synthesizing transaminase: Ssed_2340.
3-Methyl-2-oxobutanoic acid => L-Valine. L-Valine + H2O + NAD+ <=> 3-Methyl-2-oxobutanoic acid + Ammonia + NADH + H+ (R01434, EC 1.4.1.9). Catalysed by leucine dehydrogenase: Ssed_1877.
(S)-3-Methyl-2-oxopentanoic acid => L-Isoleucine. L-Isoleucine + NAD+ + H2O <=> (S)-3-Methyl-2-oxopentanoic acid + Ammonia + NADH + H+ (R02196, EC 1.4.1.9). Catalysed by leucine dehydrogenase: Ssed_1877.
L-Leucine <=> 4-Methyl-2-oxopentanoate. L-Leucine + H2O + NAD+ <=> 4-Methyl-2-oxopentanoate + Ammonia + NADH + H+ (R01088, EC 1.4.1.9). Catalysed by leucine dehydrogenase: Ssed_1877.
L-Leucine <=> 4-Methyl-2-oxopentanoate. L-Leucine + 2-Oxoglutarate <=> 4-Methyl-2-oxopentanoate + L-Glutamate (R01090, EC 2.6.1.42). Catalysed by branched-chain amino acid aminotransferase: Ssed_4163, Ssed_4176.

This pathway is Valine, leucine and isoleucine biosynthesis - Shewanella sediminis.
KEGG pathway sse00290
Class: Metabolism > Amino acid metabolism

## Modules complete in this genome
Valine/isoleucine biosynthesis, pyruvate => valine / 2-oxobutanoate => isoleucine (M00019)
Isoleucine biosynthesis, threonine => 2-oxobutanoate => isoleucine (M00570)
Leucine biosynthesis, 2-oxoisovalerate => 2-oxoisocaproate (M00432)
